Organism: Aspergillus tubingensis CBS 134.48. Proteins placed by automatic annotation (unreviewed entries).

Sub-pathway: (R,R)-butane-2,3-diol from pyruvate
Step 2 of 3: acetolactate decarboxylase (EC 4.1.1.5). Genes: ASPTUDRAFT_119574 (A0A1L9N5S8)
  (2S)-2-acetolactate + H(+) = (R)-acetoin + CO2 [RHEA:21580]

Pathway: (R,R)-butane-2,3-diol biosynthesis (polyol metabolism) in Aspergillus tubingensis CBS 134.48.
